# ABC transporters - Myroides odoratimimus
KEGG pathway mod02010
Organism: Myroides odoratimimus (Prokaryotes > Bacteria > Bacteroidota > Myroides)
Derived from the reference map by orthology, which does not show that the pathway is active here.
Class: Environmental Information Processing > Membrane transport

The ATP-binding cassette (ABC) transporters form one of the largest known protein families, and are widespread in bacteria, archaea, and eukaryotes. They couple ATP hydrolysis to active transport of a wide variety of substrates such as ions, sugars, lipids, sterols, peptides, proteins, and drugs. The structure of a prokaryotic ABC transporter usually consists of three components; typically two integral membrane proteins each having six transmembrane segments, two peripheral proteins that bind and hydrolyze ATP, and a periplasmic (or lipoprotein) substrate-binding protein. Many of the genes for the three components form operons as in fact observed in many bacterial and archaeal genomes. On the other hand, in a typical eukaryotic ABC transporter, the membrane spanning protein and the ATP-binding protein are fused, forming a multi-domain protein with the membrane-spanning domain (MSD) and the nucleotide-binding domain (NBD).

[Interactions and regulation (reference wiring, genes placed by orthology)]
- Orthophosphate is linked to the complex of pstB + AS202_14840 [pstA] + AS202_14835 [pstC] + AS202_14830 [pstS] (relation type not given).
- Lipoprotein is linked to the complex of AS202_19235 [lolD] + AS202_07840 [lolC_E_F]/AS202_09050 [lolC_E_F] (relation type not given).
- Lipopolysaccharide is linked to the complex of AS202_01425 [lptB] + AS202_00780 [lptG] (relation type not given).
- Phospholipid is linked to the complex of AS202_02770 [mlaF] + AS202_02765 [mlaE] + AS202_12685 [mlaD] (relation type not given).

[Genes]
- AS202_12685: cell entry protein [K02067]
- AS202_02765: ABC transporter permease [K02066]
- AS202_02770: ABC transporter ATP-binding protein [K02065]
- AS202_14830: phosphate ABC transporter substrate-binding protein [K02040]
- AS202_14835: phosphate ABC transporter permease [K02037]
- AS202_14840: phosphate ABC transporter permease [K02038]
- pstB (AS202_14845): phosphate ABC transporter ATP-binding protein [K02036; EC 7.3.2.1]
- AS202_07840: hypothetical protein [K09808]
- AS202_09050: transmembrane permease [K09808]
- AS202_19235: lipoprotein ABC transporter ATP-binding protein [K09810; EC 7.6.2.-]
- AS202_00780: hypothetical protein [K11720]
- AS202_01425: LPS export ABC transporter ATP-binding protein [K06861; EC 7.5.2.5]
- AS202_08145: cell division protein FtsX [K09811]
- AS202_12305: phosphonate ABC transporter ATP-binding protein [K09812]
- AS202_17265: ABC transporter ATP-binding protein [K14698; EC 7.-.-.-]
- AS202_17270: ABC transporter ATP-binding protein [K14699; EC 7.-.-.-]
- AS202_00530: antibiotic ABC transporter ATP-binding protein [K11085; EC 7.5.2.6]
- AS202_10045: ABC transporter [K18889]
- AS202_09430: antibiotic ABC transporter ATP-binding protein [K18890]
